Chemokine signaling pathway - Pteropus alecto (black flying fox)
KEGG pathway pale04062
Organism: Pteropus alecto (black flying fox) (Eukaryotes > Animals > Mammals > Chiroptera)
The steps and any description are KEGG's general ones. This genome's genes are matched to them by orthology.
Class: Organismal Systems > Immune system

## Interactions and regulation (reference wiring, genes placed by orthology)
* Key: -> activation, -| inhibition, => induced expression, =| repressed expression, --- binding, -+- dissociation, ..> indirect effect, -/- lost interaction, ... state change.
* CXCL8 group (CXCL8, CXCL9, CXCL10, CXCL11, CXCL12, CXCL13, CXCL16, CXCL14, CX3CL1, CCL1, CCL5, CCL8, CCL11, CCL13, CCL16, CCL17, CCL19, CCL20, CCL21, CCL22, CCL24, CCL25, CCL26, CCL27, 102886142 [CXCL1_2_3], 102886385 [CXCL1_2_3], 102893266 [CXCL1_2_3], 102892780 [CXCL5_6], 102896552 [PPBP], 102893024 [PF4], 102888482 [XCL], 102883786 [CCL2], 102894292 [CCL3], 102898804 [CCL3], 102898551 [CCL4], 102878124 [CCL14], 102877703 [CCL15_23], 112483106 [CCL27]) -> CXCR3 group (CXCR3, CXCR4, CXCR5, CXCR6, XCR1, CX3CR1, CCR8, CCR6, CCR9, CCR4, CCR7, CCR3, CCR10, 102884978 [CXCR1], 102878958 [CX3CR1], 102891380 [CCR2], 102891616 [CCR5], 102890894 [CCR1]) (binding/association)
* CXCR3 group -> JAK2/JAK3; GNAI1/GNAI3/GNAI2
* CXCR3 group is linked to 102877919 [GNAQ] (relation type not given)
* JAK2/JAK3 -> STAT1 group (STAT1, STAT2, STAT3, 102884882 [STAT5B]) (phosphorylation)
* GNAI1/GNAI3/GNAI2 -| ADCY1 group (ADCY1, ADCY2, ADCY3, ADCY4, ADCY5, ADCY6, ADCY7, ADCY8, ADCY9)
* GNAI1/GNAI3/GNAI2 -> LYN group (LYN, HCK, FGR, SRC)
* GNAI1/GNAI3/GNAI2 -+- GNB1 group (GNB1, GNB2, GNB3, GNB4, GNB5, GNG2, GNG3, GNG4, GNG5, GNG7, GNG8, GNG10, GNG11, GNG14, GNG12, GNG13, GNGT1, GNGT2)
* ADCY1 group -> PRKACB/PRKACA via 3',5'-Cyclic AMP
* GNB1 group -> PREX1; PIK3CB group (PIK3CB, PIK3CA, PIK3CD, PIK3R1, PIK3R2, 102891637 [PIK3R1_2_3]); PLCB3 group (PLCB3, PLCB4, PLCB1, PLCB2, PLCG1, PLCG2)
* PIK3CB group -> HRAS/KRAS/NRAS; PRKCZ (indirect effect)
* PIK3CB group -> AKT3/AKT1/AKT2; PREX1 via Phosphatidylinositol-3,4,5-trisphosphate
* PIK3CB group -> ITK
* PIK3CB group -> PTK2 (phosphorylation)
* PRKCZ -> MAPK3/MAPK1
* HRAS/KRAS/NRAS -> RAF1/BRAF
* RAF1/BRAF -> MAP2K1 (phosphorylation)
* MAP2K1 -> MAPK3/MAPK1 (phosphorylation)
* PREX1 -> RAC1/RAC2/RAC3
* RAC1/RAC2/RAC3 -> PAK1 (indirect effect)
* AKT3/AKT1/AKT2 ..> CHUK/IKBKB/IKBKG (phosphorylation)
* AKT3/AKT1/AKT2 -| GSK3A/GSK3B; FOXO3 (phosphorylation)
* CHUK/IKBKB/IKBKG phosphorylates NFKBIA/NFKBIB
* NFKBIA/NFKBIB -+- NFKB1/RELA
* ITK -> VAV1/VAV2/VAV3
* VAV1/VAV2/VAV3 -> RAC1/RAC2/RAC3; RHOA
* VAV1/VAV2/VAV3 -> CDC42 (indirect effect)
* CDC42 -> PAK1; WAS; the complex of PARD3 + PRKCZ + TIAM1
* RHOA -> ROCK1/ROCK2
* PTK2 -> PXN (phosphorylation)
* PTK2 --- BCAR1
* BCAR1 --- CRK/CRKL
* PLCB3 group -> D-myo-Inositol 1,4,5-trisphosphate
* PLCB3 group -> PRKCB/PRKCD via Diacylglycerol
* PRKCB/PRKCD -> NCF1; PTK2B (indirect effect)
* PTK2B -> the complex of PTK2 + CRK/CRKL + BCAR1 + PXN
* LYN group -> SHC1 group (SHC1, SHC2, SHC3, SHC4); ITK
* LYN group -> PIK3CB group; the complex of DOCK2 + ELMO1; PTK2B; PTK2 (phosphorylation)
* LYN group is linked to PIK3CG/PIK3R6/PIK3R5 (relation type not given)
* SHC1 group --- GRB2
* GRB2 --- SOS1/SOS2
* SOS1/SOS2 -> HRAS/KRAS/NRAS (indirect effect)
* PIK3CG/PIK3R6/PIK3R5 is linked to Phosphatidylinositol-3,4,5-trisphosphate (relation type not given)
* PIK3CG/PIK3R6/PIK3R5 is linked to ITK, PTK2, HRAS/KRAS/NRAS and PRKCZ (relation type not given)
* the complex of DOCK2 + ELMO1 -> RAC1/RAC2/RAC3
* PTK2B --- PXN; CRK/CRKL
* 102877919 [GNAQ] is linked to PLCB3 group (relation type not given)
* GRK1 group (GRK1, GRK7, GRK3, GRK2, GRK5, GRK6, GRK4) phosphorylates CXCR3 group
* TIAM1 -> RAC1/RAC2/RAC3
* ARRB2/ARRB1 --- CXCR3 group
* Diacylglycerol -> RASGRP2 (indirect effect)
* RASGRP2 -> RAP1A/RAP1B
* RAP1A/RAP1B -> CDC42 (indirect effect)
* Calcium cation -> RASGRP2 (indirect effect)
* Calcium cation -> PRKCB/PRKCD

## Genes
* GRK1 (102881273): rhodopsin kinase [K00909; EC 2.7.11.14]
* GRK7 (102897090): rhodopsin kinase [K00909; EC 2.7.11.14]
* GRK3 (102881239): beta-adrenergic receptor kinase 2 isoform X1 [K00910; EC 2.7.11.15]
* GRK2 (102893733): beta-adrenergic receptor kinase 1 isoform X2 [K00910; EC 2.7.11.15]
* PIK3CB (102880320): phosphatidylinositol 4,5-bisphosphate 3-kinase catalytic subunit beta isoform [K00922; EC 2.7.1.153]
* PIK3CA (102889227): phosphatidylinositol 4,5-bisphosphate 3-kinase catalytic subunit alpha isoform [K00922; EC 2.7.1.153]
* PIK3CD (102889576): LOW QUALITY PROTEIN: phosphatidylinositol 4,5-bisphosphate 3-kinase catalytic subunit delta isoform [K00922; EC 2.7.1.153]
* PLCG1 (102896228): 1-phosphatidylinositol 4,5-bisphosphate phosphodiesterase gamma-1 isoform X1 [K01116; EC 3.1.4.11]
* BAD (102877892): bcl2-associated agonist of cell death isoform X1 [K02158]
* NFKB1 (102880692): nuclear factor NF-kappa-B p105 subunit isoform X1 [K02580]
* NFKBIB (102881802): NF-kappa-B inhibitor beta [K02581]
* PIK3R1 (102879163): phosphatidylinositol 3-kinase regulatory subunit alpha isoform X1 [K02649]
* PIK3R2 (102879453): phosphatidylinositol 3-kinase regulatory subunit beta [K02649]
* 102891637: phosphoinositide-3-kinase regulatory subunit alpha/beta/delta [K02649]
* HRAS (102896270): GTPase HRas isoform X3 [K02833]
* GSK3B (102882441): glycogen synthase kinase-3 beta isoform X4 [K03083; EC 2.7.11.26]
* SOS1 (102882462): son of sevenless homolog 1 isoform X1 [K03099]
* SOS2 (102889597): son of sevenless homolog 2 [K03099]
* 102884978: C-X-C chemokine receptor type 1 [K04175]
* 102890894: C-C chemokine receptor type 1 [K04176]
* 102891380: C-C chemokine receptor type 2 [K04177]
* CCR3 (102891142): C-C chemokine receptor type 3 [K04178]
* CCR4 (102891500): C-C chemokine receptor type 4 [K04179]
* 102891616: C-C chemokine receptor type 5 [K04180]
* CCR6 (102880427): LOW QUALITY PROTEIN: C-C chemokine receptor type 6 [K04181]
* CCR7 (102879129): C-C chemokine receptor type 7 [K04182]
* CCR8 (102898348): C-C chemokine receptor type 8 [K04183]
* CCR9 (102877709): C-C chemokine receptor type 9 [K04184]
* CCR10 (102879883): C-C chemokine receptor type 10 [K04185]
* CXCR3 (102891275): C-X-C chemokine receptor type 3 [K04188]
* CXCR4 (102888277): C-X-C chemokine receptor type 4 [K04189]
* CXCR5 (102888985): C-X-C chemokine receptor type 5 [K04190]
* CXCR6 (102889915): LOW QUALITY PROTEIN: C-X-C chemokine receptor type 6 [K04191]
* 102878958: CX3C chemokine receptor 1 [K04192]
* CX3CR1 (102895740): LOW QUALITY PROTEIN: CX3C chemokine receptor 1 [K04192]
* XCR1 (102890421): chemokine XC receptor 1 [K04193]
* PARD3 (102898497): partitioning defective 3 homolog [K04237]
* PRKACB (102877853): cAMP-dependent protein kinase catalytic subunit beta isoform X1 [K04345; EC 2.7.11.11]
* PRKACA (102886679): cAMP-dependent protein kinase catalytic subunit alpha [K04345; EC 2.7.11.11]
* GNG14 (102877921): putative guanine nucleotide-binding protein G(I)/G(S)/G(O) subunit gamma-14 [K04347]
* GNG12 (102886682): guanine nucleotide-binding protein G(I)/G(S)/G(O) subunit gamma-12 [K04347]
* RAP1A (102879271): ras-related protein Rap-1A [K04353]
* GRB2 (102878822): growth factor receptor-bound protein 2 isoform X1 [K04364]
* BRAF (102878393): serine/threonine-protein kinase B-raf isoform X2 [K04365; EC 2.7.11.1]
* RAF1 (102893439): RAF proto-oncogene serine/threonine-protein kinase isoform X1 [K04366; EC 2.7.11.1]
* MAP2K1 (102897122): dual specificity mitogen-activated protein kinase kinase 1 isoform X1 [K04368; EC 2.7.12.2]
* MAPK3 (102885749): mitogen-activated protein kinase 3 [K04371; EC 2.7.11.24]
* MAPK1 (102895390): mitogen-activated protein kinase 1 [K04371; EC 2.7.11.24]
* RAC1 (102897644): ras-related C3 botulinum toxin substrate 1 isoform X1 [K04392]
* CDC42 (102889114): cell division control protein 42 homolog [K04393]
* PAK1 (102880323): LOW QUALITY PROTEIN: serine/threonine-protein kinase PAK 1 [K04409; EC 2.7.11.1]
* CRK (102885553): adapter molecule crk isoform X1 [K04438]
* CRKL (102898080): crk-like protein [K04438]
* ARRB2 (102896478): beta-arrestin-2 isoform X1 [K04439]
* ARRB1 (102897164): beta-arrestin-1 [K04439]
* JAK2 (102882079): tyrosine-protein kinase JAK2 [K04447; EC 2.7.10.2]
* AKT3 (102879337): RAC-gamma serine/threonine-protein kinase isoform X1 [K04456; EC 2.7.11.1]
* AKT1 (102885144): RAC-alpha serine/threonine-protein kinase isoform X1 [K04456; EC 2.7.11.1]
* AKT2 (102898305): LOW QUALITY PROTEIN: RAC-beta serine/threonine-protein kinase [K04456; EC 2.7.11.1]
* CHUK (102879469): inhibitor of nuclear factor kappa-B kinase subunit alpha [K04467; EC 2.7.11.10]
* RHOA (102891515): transforming protein RhoA [K04513]
* ROCK1 (102879861): rho-associated protein kinase 1 isoform X1 [K04514; EC 2.7.11.39]
* GNB1 (102883771): guanine nucleotide-binding protein G(I)/G(S)/G(T) subunit beta-1 [K04536]
* GNB2 (102882744): guanine nucleotide-binding protein G(I)/G(S)/G(T) subunit beta-2 [K04537]
* GNB4 (102890410): guanine nucleotide-binding protein subunit beta-4 [K04538]
* GNB5 (102881664): guanine nucleotide-binding protein subunit beta-5 [K04539]
* GNG3 (102888735): guanine nucleotide-binding protein G(I)/G(S)/G(O) subunit gamma-3 [K04540]
* GNG4 (102889599): guanine nucleotide-binding protein G(I)/G(S)/G(O) subunit gamma-4 [K04541]
* GNG5 (102879439): guanine nucleotide-binding protein G(I)/G(S)/G(O) subunit gamma-5 [K04542]
* GNG7 (102886041): guanine nucleotide-binding protein G(I)/G(S)/G(O) subunit gamma-7 [K04543]
* GNG8 (112479655): guanine nucleotide-binding protein G(I)/G(S)/G(O) subunit gamma-8 isoform X1 [K04544]
* GNG10 (107196679): guanine nucleotide-binding protein G(I)/G(S)/G(O) subunit gamma-10 [K04545]
* GNG11 (102898925): guanine nucleotide-binding protein G(I)/G(S)/G(O) subunit gamma-11 [K04546]
* GNG13 (102892764): guanine nucleotide-binding protein G(I)/G(S)/G(O) subunit gamma-13 isoform X6 [K04547]
* GNGT1 (102898674): guanine nucleotide-binding protein G(T) subunit gamma-T1 [K04548]
* GNGT2 (102881686): guanine nucleotide-binding protein G(I)/G(S)/G(O) subunit gamma-T2 [K04549]
* GNAI1 (102885642): guanine nucleotide-binding protein G(i) subunit alpha-1 [K04630]
* GNAI3 (102892785): guanine nucleotide-binding protein G(k) subunit alpha [K04630]
* GNAI2 (102898665): guanine nucleotide-binding protein G(i) subunit alpha-2 [K04630]
* 102877919: guanine nucleotide-binding protein G(q) subunit alpha [K04634]
* STAT3 (102884374): LOW QUALITY PROTEIN: signal transducer and activator of transcription 3 [K04692]
* NFKBIA (102891056): NF-kappa-B inhibitor alpha [K04734]
* RELA (102878395): transcription factor p65 [K04735]
* 102893024: platelet factor 4-like [K05407]
* 102894292: C-C motif chemokine 3 [K05408]
* 102898804: C-C motif chemokine 3 [K05408]
* CXCL9 (102880916): C-X-C motif chemokine 9 [K05416]
* 102886142: C-X-C motif chemokine 1/2/3 [K05505]
* 102886385: C-X-C motif chemokine 1/2/3 [K05505]
* 102893266: C-X-C motif chemokine 1/2/3 [K05505]
* 102892780: C-X-C motif chemokine 5/6 [K05506]
* 102888482: C motif chemokine [K05507]
* CX3CL1 (102884570): fractalkine [K05508]
* 102877703: C-C motif chemokine 15/23 [K05511]
* CCL19 (102890172): C-C motif chemokine 19 [K05512]
* CCL1 (102897327): C-C motif chemokine 1 [K05514]
* SRC (102891249): proto-oncogene tyrosine-protein kinase Src [K05704; EC 2.7.10.2]
* PTK2 (102898998): focal adhesion kinase 1 [K05725; EC 2.7.10.2]
* BCAR1 (102897097): breast cancer anti-estrogen resistance protein 1 isoform X2 [K05726]
* VAV1 (102883521): proto-oncogene vav [K05730]
* VAV2 (102884766): guanine nucleotide exchange factor VAV2 [K05730]
* VAV3 (102886772): guanine nucleotide exchange factor VAV3 [K05730]
* TIAM1 (102883973): LOW QUALITY PROTEIN: T-lymphoma invasion and metastasis-inducing protein 1 [K05731]
* WAS (102888774): wiskott-Aldrich syndrome protein isoform X1 [K05747]
* PXN (102891920): paxillin isoform X2 [K05760]
* LYN (102880204): tyrosine-protein kinase Lyn isoform X1 [K05854; EC 2.7.10.2]
* PLCB3 (102879238): 1-phosphatidylinositol 4,5-bisphosphate phosphodiesterase beta-3 [K05858; EC 3.1.4.11]
* PLCB4 (102885207): 1-phosphatidylinositol 4,5-bisphosphate phosphodiesterase beta-4 isoform X1 [K05858; EC 3.1.4.11]
* PLCB1 (102885781): 1-phosphatidylinositol 4,5-bisphosphate phosphodiesterase beta-1 [K05858; EC 3.1.4.11]
* PLCB2 (102885953): 1-phosphatidylinositol 4,5-bisphosphate phosphodiesterase beta-2 [K05858; EC 3.1.4.11]
* PLCG2 (102883128): 1-phosphatidylinositol 4,5-bisphosphate phosphodiesterase gamma-2 [K05859; EC 3.1.4.11]
* PTK2B (102886432): protein-tyrosine kinase 2-beta [K05871; EC 2.7.10.2]
* PRKCD (102888600): protein kinase C delta type [K06068; EC 2.7.11.13]
* SHC1 (102894443): LOW QUALITY PROTEIN: SHC-transforming protein 1 [K06279]
* IKBKB (102893261): inhibitor of nuclear factor kappa-B kinase subunit beta isoform X1 [K07209; EC 2.7.11.10]
* IKBKG (102880203): NF-kappa-B essential modulator isoform X1 [K07210]
* ITK (102880728): tyrosine-protein kinase ITK/TSK [K07363; EC 2.7.10.2]
* GNB3 (102893506): guanine nucleotide-binding protein G(I)/G(S)/G(T) subunit beta-3 [K07825]
* GNG2 (102886028): guanine nucleotide-binding protein G(I)/G(S)/G(O) subunit gamma-2 [K07826]
* KRAS (102895590): GTPase KRas isoform X1 [K07827]
* NRAS (102885950): GTPase NRas isoform X2 [K07828]
* RAP1B (102883778): ras-related protein Rap-1b [K07836]
* RAC2 (102885507): ras-related C3 botulinum toxin substrate 2 [K07860]
* RAC3 (102887421): ras-related C3 botulinum toxin substrate 3 [K07861]
* NCF1 (102886343): neutrophil cytosol factor 1 [K08011]
* ADCY1 (102887497): adenylate cyclase type 1 [K08041; EC 4.6.1.1]
* ADCY2 (102893265): adenylate cyclase type 2 [K08042; EC 4.6.1.1]
* ADCY3 (102886232): adenylate cyclase type 3 [K08043; EC 4.6.1.1]
* ADCY4 (102890575): adenylate cyclase type 4 [K08044; EC 4.6.1.1]
* ADCY5 (102897495): adenylate cyclase type 5 [K08045; EC 4.6.1.1]
* ADCY6 (102890588): adenylate cyclase type 6 isoform X2 [K08046; EC 4.6.1.1]
* ADCY7 (102881535): adenylate cyclase type 7 [K08047; EC 4.6.1.1]
* ADCY8 (102896789): adenylate cyclase type 8 isoform X1 [K08048; EC 4.6.1.1]
* ADCY9 (102885676): adenylate cyclase type 9 [K08049; EC 4.6.1.1]
* GRK5 (102877766): G protein-coupled receptor kinase 5 [K08291; EC 2.7.11.16]
* GRK6 (102881935): G protein-coupled receptor kinase 6 isoform X3 [K08291; EC 2.7.11.16]
* GRK4 (102893603): G protein-coupled receptor kinase 4 isoform X3 [K08291; EC 2.7.11.16]
* GSK3A (102896740): glycogen synthase kinase-3 alpha [K08822; EC 2.7.11.26]
* FGR (102885470): tyrosine-protein kinase Fgr [K08891; EC 2.7.10.2]
* HCK (102890019): tyrosine-protein kinase HCK [K08893; EC 2.7.10.2]
* FOXO3 (102890472): forkhead box protein O3 [K09408]
* 102896552: platelet basic protein [K10029]
* CXCL8 (102892534): interleukin-8 [K10030]
* CXCL12 (102881363): stromal cell-derived factor 1 isoform X1 [K10031]
* CXCL13 (102898660): C-X-C motif chemokine 13 [K10032]
* CXCL14 (102879789): C-X-C motif chemokine 14 [K10033]
* CXCL16 (102895968): C-X-C motif chemokine 16 [K10035]
* JAK3 (102898620): tyrosine-protein kinase JAK3 [K11218; EC 2.7.10.2]
* STAT1 (102886603): signal transducer and activator of transcription 1-alpha/beta [K11220]
* STAT2 (102879640): signal transducer and activator of transcription 2 [K11221]
* 102884882: signal transducer and activator of transcription 5B isoform X1 [K11224]
* RASGRP2 (102896690): RAS guanyl-releasing protein 2 [K12361]
* PREX1 (102884273): phosphatidylinositol-3,4,5-trisphosphate-dependent Rac exchanger 1 protein [K12365]
* ELMO1 (102894144): LOW QUALITY PROTEIN: engulfment and cell motility protein 1 [K12366]
* DOCK2 (102890291): dedicator of cytokinesis protein 2 [K12367]
* CCL5 (102878371): C-C motif chemokine 5 [K12499]
* CXCL10 (102880650): C-X-C motif chemokine 10 [K12671]
* CXCL11 (102880398): C-X-C motif chemokine 11 [K12672]
* 102898551: C-C motif chemokine 4 [K12964]
* CCL25 (102891153): C-C motif chemokine 25 [K13072]
* 102883786: C-C motif chemokine 2 [K14624]
* CCL20 (102889711): C-C motif chemokine 20 isoform X1 [K14625]
* CCL21 (102891708): C-C motif chemokine 21 [K16062]
* CCL13 (102883273): C-C motif chemokine 13 [K16595]
* CCL8 (102883529): C-C motif chemokine 8 [K16596]
* CCL11 (102897570): LOW QUALITY PROTEIN: eotaxin [K16597]
* CCL27 (102890426): C-C motif chemokine 27 [K16598]
* 112483106: C-C motif chemokine 27 [K16598]
* ROCK2 (102897424): rho-associated protein kinase 2 [K17388; EC 2.7.11.39]
* SHC2 (102885958): SHC-transforming protein 2 [K17447]
* SHC3 (102879956): SHC-transforming protein 3 [K17448]
* SHC4 (102888926): SHC-transforming protein 4 [K17449]
* PRKCZ (102892135): protein kinase C zeta type [K18952; EC 2.7.11.13]
* PRKCB (102880663): protein kinase C beta type [K19662; EC 2.7.11.13]
* CCL17 (102890148): C-C motif chemokine 17 [K21083]
* 102878124: C-C motif chemokine 14 [K21092]
* CCL16 (102894803): C-C motif chemokine 16 [K21093]
* CCL22 (102889892): C-C motif chemokine 22 [K21095]
* CCL26 (102878927): C-C motif chemokine 26 [K21096]
* CCL24 (102879186): C-C motif chemokine 24 [K21097]
* PIK3CG (102884972): phosphatidylinositol 4,5-bisphosphate 3-kinase catalytic subunit gamma isoform [K21289; EC 2.7.1.153]
* PIK3R6 (102878019): LOW QUALITY PROTEIN: phosphoinositide 3-kinase regulatory subunit 6 [K21290]
* PIK3R5 (102878262): phosphoinositide 3-kinase regulatory subunit 5 isoform X1 [K21290]
